Pathway: Alcoholic liver disease - Gorilla gorilla gorilla (western lowland gorilla)
KEGG pathway ggo04936
Organism: Gorilla gorilla gorilla (western lowland gorilla) (Eukaryotes > Animals > Mammals > Primates)
Derived from the reference map by orthology, which does not show that the pathway is active here.
Class: Human Diseases > Endocrine and metabolic disease

Interactions and regulation (reference wiring, genes placed by orthology)
Key: -> activation, -| inhibition, => induced expression, =| repressed expression, --- binding, -+- dissociation, ..> indirect effect, -/- lost interaction, ... state change.
C2 -> C3
C3 -> C3AR1
C3AR1 -> NFKB1/RELA (indirect effect)
NFKB1/RELA -/- NFKBIA
NFKB1/RELA => TNF; IL1B; IL6; IL12A/IL12B; CXCL8
C4A/C4B -> C3
C5 -> C5AR1
C5AR1 -> NFKB1/RELA (indirect effect)
CD14 -> TLR4
TLR4 -> the complex of MYD88 + TIRAP
Ethanol -> C1QA/C1QB/C1QC
Ethanol -> IL17A (indirect effect)
IL17A -> the complex of IL17RA + IL17RC
the complex of IL17RA + IL17RC -> NFKBIA (indirect effect)
the complex of LY96 + TLR4 -> TICAM1
TICAM1 -> the complex of TRAF3 + TRAF6
MYD88 -> the complex of IRAK1 + IRAK4
the complex of IRAK1 + IRAK4 -> TRAF6
TRAF6 -> the complex of MAP3K7 + TAB1 + TAB2
the complex of MAP3K7 + TAB1 + TAB2 -> CHUK group (CHUK, IKBKB, IKBKG, 115932121 [IKBKG]) (phosphorylation)
CHUK group phosphorylates NFKBIA
TRAF3 -> the complex of TBK1 + IKBKE
the complex of TBK1 + IKBKE -> IRF3 (phosphorylation)
IRF3 => IFNA21 group (IFNA21, IFNA6, IFNA2, IFNA8, 101138981 [IFNA], 101139336 [IFNA], 101139713 [IFNA], 101140412 [IFNA], 101141543 [IFNA], 101142673 [IFNA], 115935827 [IFNA], 115935828 [IFNA], 115935829 [IFNA], 115935831 [IFNA], 115935832 [IFNA], 115935833 [IFNA], 115935834 [IFNA], 134756937 [IFNA]); IFNB1
NFKB1/RELA => CXCL1/CXCL3/101134092 [CXCL1_2_3]
FASLG -> FAS
FAS -> FADD
FADD -> CASP8
CASP8 -> CASP3
TNF -> TNFRSF1A
TNFRSF1A -> the complex of FADD + TRADD; the complex of RIPK1 + TRADD
TNFRSF1A -> SREBF1 (indirect effect)
the complex of FADD + TRADD -> CASP8
the complex of RIPK1 + TRADD -> the complex of MAP3K7 + TAB3 + TAB2
the complex of MAP3K7 + TAB3 + TAB2 -> CHUK group (phosphorylation)
SREBF1 -> SREBF1 (indirect effect)
SREBF1 => FASN; ACACA; SCD/SCD5; LPIN2/LPIN3/LPIN1
TRA2A/TRA2B -> LPIN2/LPIN3/LPIN1
LPIN2/LPIN3/LPIN1 -> the complex of PPARA + PPARGC1A
LPIN2/LPIN3/LPIN1 -| SREBF1
the complex of PPARA + PPARGC1A => CPT1A; ACADVL; ACADM; ACOX1/ACOX3; FABP1
ADIPOQ -> ADIPOR1/ADIPOR2
ADIPOR1/ADIPOR2 -> Calcium cation (indirect effect)
Calcium cation -> CAMKK2
CAMKK2 -> PRKAA2 group (PRKAA2, PRKAA1, PRKAB1, PRKAB2, PRKAG2, PRKAG3, PRKAG1) (phosphorylation)
PRKAA2 group -> PPARGC1A; MLYCD (phosphorylation)
PRKAA2 group -| ACACB; ACACA (phosphorylation)
PRKAA2 group -> NAD+
PRKAA2 group -| SREBF1 (indirect effect)
NAD+ -> SIRT1
Ethanol -| ADIPOR1/ADIPOR2; PRKAA2 group (indirect effect)
Ethanol -> NOX4
NOX4 -> Reactive oxygen species
Reactive oxygen species -| AKT2/AKT3/AKT1
Reactive oxygen species -> MAP3K5; MAP2K3/MAP2K6; MAP3K14
MAP3K5 -> MAP2K4/MAP2K7/101154090 [MAP2K4]
MAP2K4/MAP2K7/101154090 [MAP2K4] -> MAPK8/MAPK10/MAPK9 (phosphorylation)
AKT2/AKT3/AKT1 -> CTNNB1 (phosphorylation)
AKT2/AKT3/AKT1 -| GSK3B (phosphorylation)
GSK3B -| CTNNB1 (phosphorylation)
CTNNB1 -> TCF7 group (TCF7, TCF7L1, TCF7L2, LEF1)
TCF7 group => CCND1/101144860 [CCND1]
MAP2K3/MAP2K6 -> MAPK12 group (MAPK12, MAPK11, MAPK13, MAPK14)
MAP3K14 -> CHUK group
NFKBIA -/- RELA/NFKB1
Acetaldehyde -| PRKAA2 group (indirect effect)
Malonyl-CoA -| CPT1A/CPT1B/CPT1C
Reactive oxygen species -| PRKAA2 group (indirect effect)

Genes
101125574: alcohol dehydrogenase class-3-like [K00121; EC 1.1.1.284, 1.1.1.1]
ADH5 (101133633): alcohol dehydrogenase class-3 [K00121; EC 1.1.1.284, 1.1.1.1]
129534179: alcohol dehydrogenase class-3-like [K00121; EC 1.1.1.284, 1.1.1.1]
129534225: alcohol dehydrogenase class-3-like [K00121; EC 1.1.1.284, 1.1.1.1]
ALDH3A2 (101130617): aldehyde dehydrogenase family 3 member A2 isoform X2 [K00128; EC 1.2.1.3]
ALDH1B1 (101138620): aldehyde dehydrogenase X [K00128; EC 1.2.1.3]
ALDH2 (101150906): aldehyde dehydrogenase, mitochondrial [K00128; EC 1.2.1.3]
ALDH1B1 (115935819): LOW QUALITY PROTEIN: aldehyde dehydrogenase X, mitochondrial [K00128; EC 1.2.1.3]
115935842: LOW QUALITY PROTEIN: aldehyde dehydrogenase X, mitochondrial-like [K00128; EC 1.2.1.3]
129524687: aldehyde dehydrogenase X, mitochondrial-like [K00128; EC 1.2.1.3]
ALDH9A1 (101154127): 4-trimethylaminobutyraldehyde dehydrogenase [K00149; EC 1.2.1.47, 1.2.1.3]
ACOX1 (101145668): peroxisomal acyl-coenzyme [K00232; EC 1.3.3.6]
ACOX3 (101152360): peroxisomal acyl-coenzyme [K00232; EC 1.3.3.6]
ACADM (101139967): medium-chain specific acyl-CoA dehydrogenase, mitochondrial [K00249; EC 1.3.8.7]
SCD (101138141): acyl-CoA desaturase [K00507; EC 1.14.19.1]
SCD5 (101145053): stearoyl-CoA desaturase 5 isoform X2 [K00507; EC 1.14.19.1]
FASN (101151060): fatty acid synthase [K00665; EC 2.3.1.85]
C2 (101145799): complement C2 isoform X2 [K01332; EC 3.4.21.43]
MLYCD (101136977): malonyl-CoA decarboxylase, mitochondrial [K01578; EC 4.1.1.9]
ACACB (101135848): acetyl-CoA carboxylase 2 isoform X1 [K01946; EC 6.4.1.2, 6.3.4.14, 2.1.3.15]
CTNNB1 (101138779): catenin beta-1 isoform X1 [K02105]
CASP3 (101126742): caspase-3 isoform X1 [K02187; EC 3.4.22.56]
FADD (101134274): FAS-associated death domain protein [K02373]
NFKB1 (101153465): nuclear factor NF-kappa-B p105 subunit isoform X1 [K02580]
TCF7 (101149731): transcription factor 7 isoform X1 [K02620]
RIPK1 (101153833): receptor-interacting serine/threonine-protein kinase 1 isoform X1 [K02861; EC 2.7.11.1]
GSK3B (101125534): glycogen synthase kinase-3 beta isoform X1 [K03083; EC 2.7.11.26]
TNF (129534132): tumor necrosis factor [K03156]
TNFRSF1A (101149216): tumor necrosis factor receptor superfamily member 1A [K03158]
TRADD (101146975): tumor necrosis factor receptor type 1-associated DEATH domain protein isoform X1 [K03171]
TRAF3 (101136595): TNF receptor-associated factor 3 [K03174]
TRAF6 (101152087): TNF receptor-associated factor 6 [K03175; EC 2.3.2.27]
C1QA (129533651): complement C1q subcomponent subunit A [K03986]
C1QB (101124764): complement C1q subcomponent subunit B [K03987]
C1QC (101141927): complement C1q subcomponent subunit C isoform X1 [K03988]
C4A (101146168): LOW QUALITY PROTEIN: complement C4-A [K03989]
C4B (101148680): complement C4-B isoform X1 [K03989]
C3 (101139062): complement C3 [K03990]
C5 (101138867): complement C5 isoform X6 [K03994]
C3AR1 (101125636): C3a anaphylatoxin chemotactic receptor [K04009]
C5AR1 (129528589): C5a anaphylatoxin chemotactic receptor 1 [K04010]
FASLG (101137781): tumor necrosis factor ligand superfamily member 6 isoform X1 [K04389]
FAS (101152441): tumor necrosis factor receptor superfamily member 6 isoform X3 [K04390]
CD14 (101147111): monocyte differentiation antigen CD14 [K04391]
CASP8 (101138898): caspase-8 isoform X1 [K04398; EC 3.4.22.61]
TAB1 (101138846): TGF-beta-activated kinase 1 and MAP3K7-binding protein 1 isoform X2 [K04403]
TAB2 (101126531): TGF-beta-activated kinase 1 and MAP3K7-binding protein 2 [K04404]
MAP3K5 (101147354): mitogen-activated protein kinase kinase kinase 5 isoform X1 [K04426; EC 2.7.11.25]
MAP3K7 (101144707): mitogen-activated protein kinase kinase kinase 7 isoform X2 [K04427; EC 2.7.11.25]
MAP2K4 (101143954): dual specificity mitogen-activated protein kinase kinase 4 isoform X1 [K04430; EC 2.7.12.2]
101154090: dual specificity mitogen-activated protein kinase kinase 4 [K04430; EC 2.7.12.2]
MAP2K7 (101124339): dual specificity mitogen-activated protein kinase kinase 7 isoform X4 [K04431; EC 2.7.12.2]
MAP2K3 (101145420): dual specificity mitogen-activated protein kinase kinase 3 isoform X1 [K04432; EC 2.7.12.2]
MAP2K6 (101142374): dual specificity mitogen-activated protein kinase kinase 6 [K04433; EC 2.7.12.2]
MAPK8 (101124033): mitogen-activated protein kinase 8 isoform X2 [K04440; EC 2.7.11.24]
MAPK10 (101133141): mitogen-activated protein kinase 10 isoform X1 [K04440; EC 2.7.11.24]
MAPK9 (101152026): mitogen-activated protein kinase 9 isoform X1 [K04440; EC 2.7.11.24]
MAPK12 (101134492): mitogen-activated protein kinase 12 isoform X1 [K04441; EC 2.7.11.24]
MAPK11 (101134843): mitogen-activated protein kinase 11 [K04441; EC 2.7.11.24]
MAPK13 (101148438): mitogen-activated protein kinase 13 isoform X3 [K04441; EC 2.7.11.24]
MAPK14 (101152640): mitogen-activated protein kinase 14 isoform X1 [K04441; EC 2.7.11.24]
AKT2 (101137723): RAC-beta serine/threonine-protein kinase isoform X1 [K04456; EC 2.7.11.1]
AKT3 (101138019): RAC-gamma serine/threonine-protein kinase [K04456; EC 2.7.11.1]
AKT1 (129526696): RAC-alpha serine/threonine-protein kinase [K04456; EC 2.7.11.1]
MAP3K14 (101147819): mitogen-activated protein kinase kinase kinase 14 [K04466; EC 2.7.11.25]
CHUK (101137405): inhibitor of nuclear factor kappa-B kinase subunit alpha isoform X1 [K04467; EC 2.7.11.10]
TCF7L1 (101151621): transcription factor 7-like 1 isoform X1 [K04490]
TCF7L2 (109025238): transcription factor 7-like 2 isoform X1 [K04491]
LEF1 (101140253): lymphoid enhancer-binding factor 1 isoform X2 [K04492]
CCND1 (101130447): G1/S-specific cyclin-D1 [K04503]
101144860: G1/S-specific cyclin-D1 [K04503]
IL1B (101130571): interleukin-1 beta [K04519]
MYD88 (101141837): myeloid differentiation primary response protein MyD88 [K04729]
IRAK1 (101140803): interleukin-1 receptor-associated kinase 1 isoform X1 [K04730; EC 2.7.11.1]
IRAK4 (101141826): interleukin-1 receptor-associated kinase 4 isoform X1 [K04733; EC 2.7.11.1]
NFKBIA (101128204): NF-kappa-B inhibitor alpha [K04734]
RELA (101150285): transcription factor p65 [K04735]
IL17RA (101137858): interleukin-17 receptor A isoform X1 [K05164]
IL17RC (101136946): interleukin-17 receptor C isoform X18 [K05166]
LBP (101124968): lipopolysaccharide-binding protein [K05399]
LY96 (101129198): lymphocyte antigen 96 precursor [K05400]
TIRAP (101139748): toll/interleukin-1 receptor domain-containing adapter protein [K05403]
IL6 (101151687): interleukin-6 isoform X1 [K05405]
IL12A (101150677): interleukin-12 subunit alpha isoform X1 [K05406]
TBK1 (101138038): serine/threonine-protein kinase TBK1 isoform X1 [K05410; EC 2.7.11.10]
IRF3 (101144709): interferon regulatory factor 3 isoform X2 [K05411]
IFNA21 (101137870): interferon alpha-21 [K05414]
101138981: interferon alpha-17 [K05414]
101139336: interferon alpha-16 [K05414]
101139713: interferon alpha-14 [K05414]
101140412: interferon alpha-5 [K05414]
IFNA6 (101141176): interferon alpha-6 [K05414]
101141543: interferon alpha-1/13 [K05414]
IFNA2 (101141916): interferon alpha-2 [K05414]
IFNA8 (101142301): interferon alpha-8 [K05414]
101142673: interferon alpha-1/13 [K05414]
115935827: interferon alpha-4 [K05414]
115935828: interferon alpha-7 [K05414]
115935829: interferon alpha-4-like [K05414]
115935831: interferon alpha-16-like [K05414]
115935832: interferon alpha-7 [K05414]
115935833: interferon alpha-7 [K05414]
115935834: interferon alpha-7 [K05414]
134756937: interferon alpha [K05414]
IFNB1 (101137136): interferon beta [K05415]
IL12B (101141274): interleukin-12 subunit beta [K05425]
IL17A (101142509): interleukin-17A [K05489]
CXCL1 (101131798): growth-regulated alpha protein [K05505]
CXCL3 (101133388): C-X-C motif chemokine 3 [K05505]
101134092: C-X-C motif chemokine 2 [K05505]
TICAM1 (101143359): TIR domain-containing adapter molecule 1 [K05842]
SREBF1 (101154562): sterol regulatory element-binding protein 1 isoform X1 [K07197]
PRKAA2 (101137882): 5'-AMP-activated protein kinase catalytic subunit alpha-2 [K07198; EC 2.7.11.31]
PRKAA1 (101152987): 5'-AMP-activated protein kinase catalytic subunit alpha-1 isoform X2 [K07198; EC 2.7.11.31]
PRKAB1 (101126241): 5'-AMP-activated protein kinase subunit beta-1 [K07199]
PRKAB2 (101151966): 5'-AMP-activated protein kinase subunit beta-2 [K07199]
PRKAG2 (101130530): 5'-AMP-activated protein kinase subunit gamma-2 isoform X1 [K07200]
PRKAG3 (101132134): 5'-AMP-activated protein kinase subunit gamma-3 [K07200]
PRKAG1 (101143913): 5'-AMP-activated protein kinase subunit gamma-1 isoform X2 [K07200]
FOXO1 (101151399): forkhead box protein O1 isoform X1 [K07201]
129531741: forkhead box protein O1 [K07201]
PPARGC1A (101133629): peroxisome proliferator-activated receptor gamma coactivator 1-alpha isoform X2 [K07202]
IKBKB (101141659): inhibitor of nuclear factor kappa-B kinase subunit beta isoform X1 [K07209; EC 2.7.11.10]
IKBKG (101145841): NF-kappa-B essential modulator isoform X1 [K07210]
115932121: NF-kappa-B essential modulator-like [K07210]
IKBKE (101125384): inhibitor of nuclear factor kappa-B kinase subunit epsilon isoform X1 [K07211; EC 2.7.11.10]
PPARA (101146658): peroxisome proliferator-activated receptor alpha [K07294]
ADIPOQ (101141366): adiponectin isoform X2 [K07296]
ADIPOR1 (101139623): adiponectin receptor protein 1 [K07297]
ADIPOR2 (101154515): adiponectin receptor protein 2 [K07297]
CAMKK2 (101147428): calcium/calmodulin-dependent protein kinase kinase 2 isoform X1 [K07359; EC 2.7.11.17]
CYP2E1 (101151246): cytochrome P450 2E1 [K07415; EC 1.14.14.-]
FABP1 (101145265): fatty acid-binding protein 1, liver [K08750]
CPT1A (101128037): carnitine O-palmitoyltransferase 1, liver isoform isoform X1 [K08765; EC 2.3.1.21]
FOXO3 (101153605): forkhead box protein O3 [K09408]
ACADVL (101143346): very long-chain specific acyl-CoA dehydrogenase, mitochondrial [K09479; EC 1.3.8.9]
CXCL8 (101130732): interleukin-8 [K10030]
TLR4 (101148715): toll-like receptor 4 precursor [K10160]
ACACA (101137945): acetyl-CoA carboxylase 1 isoform X1 [K11262; EC 6.4.1.2, 6.3.4.14, 2.1.3.15]
SIRT1 (101147879): NAD-dependent protein deacetylase sirtuin-1 isoform X1 [K11411; EC 2.3.1.286]
TAB3 (101130274): TGF-beta-activated kinase 1 and MAP3K7-binding protein 3 [K12793]
TRA2A (101125827): transformer-2 protein homolog alpha isoform X1 [K12897]
TRA2B (101132884): transformer-2 protein homolog beta isoform X1 [K12897]
101136823: alcohol dehydrogenase 1C isoform X1 [K13951; EC 1.1.1.1]
ADH7 (101137815): all-trans-retinol dehydrogenase [NAD(+)] ADH7 isoform X1 [K13951; EC 1.1.1.1]
101142845: alcohol dehydrogenase 1A [K13951; EC 1.1.1.1]
ADH1B (115930140): all-trans-retinol dehydrogenase [NAD(+)] ADH1B isoform X1 [K13951; EC 1.1.1.1]
ADH6 (101134316): alcohol dehydrogenase 6 [K13952; EC 1.1.1.1]
ADH4 (101136103): all-trans-retinol dehydrogenase [NAD(+)] ADH4 isoform X1 [K13980; EC 1.1.1.1]
ALDH7A1 (101148545): alpha-aminoadipic semialdehyde dehydrogenase [K14085; EC 1.2.1.31, 1.2.1.8, 1.2.1.3]
101149382: alpha-aminoadipic semialdehyde dehydrogenase-like [K14085; EC 1.2.1.31, 1.2.1.8, 1.2.1.3]
LPIN2 (101124715): phosphatidate phosphatase LPIN2 isoform X2 [K15728; EC 3.1.3.4]
LPIN3 (101137245): phosphatidate phosphatase LPIN3 isoform X1 [K15728; EC 3.1.3.4]
LPIN1 (101137414): phosphatidate phosphatase LPIN1 isoform X10 [K15728; EC 3.1.3.4]
CPT1B (101141306): carnitine O-palmitoyltransferase 1, muscle isoform [K19523; EC 2.3.1.21]
CPT1C (101147238): carnitine O-palmitoyltransferase 1, brain isoform isoform X1 [K19524; EC 2.3.1.21]
NOX4 (101149558): NADPH oxidase 4 [K21423; EC 1.6.3.-]
